Photosynthesis > photophosphorylation > photosystem II > photosynthetic acclimation > non-photochemical quenching (NPQ) > qE/qZ-type quenching > regulatory protein (FLAP1)
Trochodendron aralioides, MapMan bin assignment (PLAZA 5.0)

Identifier: 1.1.1.5.3.1.4
Parent bin: Photosynthesis > photophosphorylation > photosystem II > photosynthetic acclimation > non-photochemical quenching (NPQ) > qE/qZ-type quenching

Genes assigned to this bin (3):
- TAR142G0001
- TAR365G1134
- TAR636G2152
